Sphingolipid metabolism - Mycobacterium antarcticum
KEGG pathway myq00600
Organism: Mycobacterium antarcticum (Prokaryotes > Bacteria > Actinomycetota > Mycolicibacterium)
Derived from the reference map by orthology, which does not show that the pathway is active here.
Only part of this genome's gene assignments is listed here.
Class: Metabolism > Lipid metabolism

Reactions
* Digalactosylceramide => Galactosylceramide. Digalactosylceramide + H2O <=> Galactosylceramide + D-Galactose (R04019, EC 3.2.1.22). Catalysed by alpha-galactosidase: TUM20985_13450.
* alpha-D-Galactosyl-(1->4)-beta-D-galactosyl-(1->4)-beta-D-glucosyl-(1<->1)-ceramide => Lactosylceramide. alpha-D-Galactosyl-(1->4)-beta-D-galactosyl-(1->4)-beta-D-glucosyl-(1<->1)-ceramide + H2O <=> D-Galactose + Lactosylceramide (R03618, EC 3.2.1.22). Catalysed by alpha-galactosidase: TUM20985_13450.
